Organism: Novisyntrophococcus fermenticellae JN500902, genome GCF_018866245.1 (Clostridia); 11 of 15 orthologous groups of one pathway present.

- AccA, Acetyl-CoA carboxylase alpha subunit (COG0825; EC 6.4.1.2): KNL20_RS00260 (WP_230398700.1, 583 aa)
- AccB, Biotin carboxyl carrier protein (COG0511): KNL20_RS00245 (WP_230398697.1, 141 aa)
- AccC, Biotin carboxylase (COG0439; EC 6.3.4.14): KNL20_RS11320 (WP_230397855.1, 712 aa), KNL20_RS11325 (WP_230397856.1, 397 aa)
- AccD, Acetyl-CoA carboxylase beta subunit (COG0777; EC 6.4.1.2): KNL20_RS00260 (WP_230398700.1, 583 aa)
- FabD, Malonyl CoA-acyl carrier protein transacylase (COG0331; EC 2.3.1.39): KNL20_RS00230 (WP_230398694.1, 306 aa)
- FabH, 3-oxoacyl-[acyl-carrier-protein] synthase III (COG0332; EC 2.3.1.41;EC 2.3.1.180): KNL20_RS00215 (WP_230398691.1, 322 aa)
- FabG, 3-oxoacyl-[acyl-carrier-protein] reductase (COG1028; EC 1.1.1.100): KNL20_RS00235 (WP_230398695.1, 246 aa), KNL20_RS02355 (WP_230399054.1, 299 aa), KNL20_RS03460 (WP_230399250.1, 261 aa), KNL20_RS03915 (WP_230399326.1, 247 aa), KNL20_RS03965 (WP_230399336.1, 251 aa), KNL20_RS04525 (WP_230399432.1, 258 aa), KNL20_RS04530 (WP_230399433.1, 255 aa), KNL20_RS04555 (WP_230399438.1, 258 aa), KNL20_RS05020 (WP_230399525.1, 254 aa), KNL20_RS07205 (WP_230399914.1, 267 aa), KNL20_RS09035 (WP_230400079.1, 295 aa), KNL20_RS09040 (WP_230397448.1, 49 aa), KNL20_RS12855 (WP_230398133.1, 327 aa)
- FabA, 3-hydroxymyristoyl/3-hydroxydecanoyl-[acyl carrier protein] dehydratase (COG0764; EC 4.2.1.59): KNL20_RS00250 (WP_230398698.1, 142 aa)
- FabB, 3-oxoacyl-[acyl-carrier-protein] synthase (COG0304; EC 2.3.1.41): KNL20_RS00240 (WP_230398696.1, 412 aa)
- PaaJ, Acetyl-CoA acetyltransferase (COG0183; EC 2.3.1.9): KNL20_RS03910 (WP_230399325.1, 397 aa)
- AcpP, Acyl carrier protein (COG0236): KNL20_RS00220 (WP_230398692.1, 74 aa), KNL20_RS07950 (WP_230397251.1, 77 aa), KNL20_RS08365 (WP_230397328.1, 76 aa)
Not found in this genome: FabI (COG0623), FadB (COG1250), CaiD (COG1024), CaiA (COG1960)

Pathway or system: Fatty acids biosynthesis.
